Monobactam biosynthesis - Couchioplanes caeruleus
KEGG pathway ccaz00261
Organism: Couchioplanes caeruleus (Prokaryotes > Bacteria > Actinomycetota > Couchioplanes)
The steps and any description are KEGG's general ones. This genome's genes are matched to them by orthology.
Class: Metabolism > Biosynthesis of other secondary metabolites

Reactions:
L-4-Hydroxyphenylglycine + L-Arginine + L-Serine => Nocardicin G. 5 ATP + 3 L-4-Hydroxyphenylglycine + L-Arginine + L-Serine + H2O <=> 5 AMP + 5 Diphosphate + Nocardicin G + L-4-Hydroxyphenylglycyl-L-arginine (R10880). Catalysed by MbtH protein: COUCH_31765.
L-Aspartate => 4-Phospho-L-aspartate. ATP + L-Aspartate <=> ADP + 4-Phospho-L-aspartate (R00480, EC 2.7.2.4). Catalysed by aspartate kinase: COUCH_02355, COUCH_06465.
Sulfate => Adenylyl sulfate. ATP + Sulfate <=> Diphosphate + Adenylyl sulfate (R00529, EC 2.7.7.4). Catalysed by sulfate adenylyltransferase subunit 1: cysN (COUCH_04295); sulfate adenylyltransferase subunit 2: cysD (COUCH_04290); sulfate adenylyltransferase: cysC (COUCH_34555).
Pyruvate + L-Aspartate 4-semialdehyde => (2S,4S)-4-Hydroxy-2,3,4,5-tetrahydrodipicolinate. L-Aspartate 4-semialdehyde + Pyruvate <=> (2S,4S)-4-Hydroxy-2,3,4,5-tetrahydrodipicolinate + H2O (R10147, EC 4.3.3.7). Catalysed by 4-hydroxy-tetrahydrodipicolinate synthase: dapA (COUCH_08575).
(2S,4S)-4-Hydroxy-2,3,4,5-tetrahydrodipicolinate => 2,3,4,5-Tetrahydrodipicolinate. 2,3,4,5-Tetrahydrodipicolinate + NAD+ + H2O <=> (2S,4S)-4-Hydroxy-2,3,4,5-tetrahydrodipicolinate + NADH + H+ (R04198, EC 1.17.1.8). Catalysed by 4-hydroxy-tetrahydrodipicolinate reductase: dapB (COUCH_08550).
(2S,4S)-4-Hydroxy-2,3,4,5-tetrahydrodipicolinate => 2,3,4,5-Tetrahydrodipicolinate. 2,3,4,5-Tetrahydrodipicolinate + NADP+ + H2O <=> (2S,4S)-4-Hydroxy-2,3,4,5-tetrahydrodipicolinate + NADPH + H+ (R04199, EC 1.17.1.8). Catalysed by 4-hydroxy-tetrahydrodipicolinate reductase: dapB.

Other genes on the map:
COUCH_02360: aspartate-semialdehyde dehydrogenase [K00133; EC 1.2.1.11]
COUCH_30600: aspartate-semialdehyde dehydrogenase [K00133; EC 1.2.1.11]
